Homologous recombination - Sphingomonas psychrotolerans
KEGG pathway sphc03440
Organism: Sphingomonas psychrotolerans (Prokaryotes > Bacteria > Alphaproteobacteria > Sphingomonas)
Derived from the reference map by orthology, which does not show that the pathway is active here.
Class: Genetic Information Processing > Replication and repair

[Genes]
* recJ (CVN68_02310): single-stranded-DNA-specific exonuclease RecJ [K07462; EC 3.1.-.-]
* CVN68_14665: single-stranded DNA-binding protein [K03111]
* CVN68_22785: single-stranded DNA-binding protein [K03111]
* CVN68_19225: DNA replication/repair protein RecF [K03629]
* CVN68_10350: DNA repair protein RecO [K03584]
* CVN68_03935: recombination protein RecR [K06187]
* recA (CVN68_05425): recombinase RecA [K03553]
* CVN68_16665: DNA polymerase I [K02335; EC 2.7.7.7]
* CVN68_18825: Holliday junction branch migration protein RuvA [K03550]
* CVN68_18835: Holliday junction branch migration DNA helicase RuvB [K03551; EC 5.6.2.4]
* CVN68_18820: crossover junction endodeoxyribonuclease RuvC [K01159; EC 3.1.21.10]
* CVN68_06435: ATP-dependent DNA helicase RecG [K03655; EC 5.6.2.4]
* CVN68_05495: DNA polymerase III subunit alpha [K02337; EC 2.7.7.7]
* CVN68_19300: DNA polymerase III subunit beta [K02338; EC 2.7.7.7]
* CVN68_07240: DNA polymerase III subunit gamma/tau [K02343; EC 2.7.7.7]
* holA (CVN68_15065): DNA polymerase III subunit delta [K02340; EC 2.7.7.7]
* CVN68_04535: DNA polymerase III subunit delta' [K02341; EC 2.7.7.7]
* CVN68_00115: DNA polymerase III subunit epsilon [K02342; EC 2.7.7.7]
* CVN68_11615: 3'-5' exonuclease [K02342; EC 2.7.7.7]
* dnaQ (CVN68_14980): DNA polymerase III subunit epsilon [K02342; EC 2.7.7.7]
* CVN68_04075: DNA polymerase III subunit chi [K02339; EC 2.7.7.7]
* CVN68_10920: primosomal protein N' [K04066; EC 5.6.2.4]
